# Secondary metabolism > phenolics > flavonoid biosynthesis > flavonol glycosides > flavonol-3-O-rhamnosyltransferase

Organism: Oryza alta
Source: MapMan bin assignment (PLAZA 5.0)

Genes assigned to this bin (2):
- GWHGAZTO037299
- GWHGAZTO086155

Identifier: 9.2.2.7.2
Parent bin: Secondary metabolism > phenolics > flavonoid biosynthesis > flavonol glycosides
